L-methionine biosynthesis via salvage pathway in Meiothermus granaticius NBRC 107808

Class: Amino-acid biosynthesis. Proteins placed by automatic annotation (unreviewed entries).

Sub-pathway: L-methionine from S-methyl-5-thio-alpha-D-ribose 1-phosphate
Step 1 of 6: S-methyl-5-thioribose-1-phosphate isomerase (EC 5.3.1.23). Genes: mtnA (Mgrana_02163, A0A399F6N3)
  5-(methylsulfanyl)-alpha-D-ribose 1-phosphate = 5-(methylsulfanyl)-D-ribulose 1-phosphate [RHEA:19989]

Not placed at a step:
Other members. Genes: pfs_2 (Mgrana_00228, A0A399FEE6)
